Organism: Methylotenera oryzisoli. Proteins placed by automatic annotation (unreviewed entries).

Member: purine-nucleoside phosphorylase (EC 2.4.2.1). Genes: C3Y98_05115 (A0A4Y9VSN9)
  a purine D-ribonucleoside + phosphate = a purine nucleobase + alpha-D-ribose 1-phosphate [RHEA:19805]

Pathway: purine nucleoside salvage (purine metabolism) in Methylotenera oryzisoli.
